# Gkn2
Organism: Mus musculus (translated from human by orthology)
Identifier: Q9CQS6
Protein name: Gastrokine-2

Regulation collected from pathway and interaction resources:
- Nfkb1 (Nuclear factor NF-kappa-B p105 subunit) represses transcription of Gkn2 [TRRUST, DoRothEA confidence D; PMID 17595528]
- Rela (Transcription factor p65) represses transcription of Gkn2 [TRRUST, DoRothEA confidence D; PMID 17595528]